MapMan bin: Cell wall organisation > cutin and suberin > cuticular lipid formation > fatty acyl in-chain hydroxylase
Species: Cucumis sativus L.
Database: MapMan bin assignment (PLAZA 5.0)
Identifier: 21.9.1.2
Parent bin: Cell wall organisation > cutin and suberin > cuticular lipid formation

Genes assigned to this bin (2):
- CsaV3_5G035630
- CsaV3_6G004090
